Pathway: Dioxin degradation - Azospirillum oryzae
KEGG pathway aoz00621
Organism: Azospirillum oryzae (Prokaryotes > Bacteria > Alphaproteobacteria > Azospirillum)
Derived from the reference map by orthology, which does not show that the pathway is active here.
Only part of this genome's gene assignments is listed here.
Class: Metabolism > Xenobiotics biodegradation and metabolism

Reactions:
  2-Hydroxy-2,4-pentadienoate => 4-Hydroxy-2-oxopentanoate. 2-Hydroxy-2,4-pentadienoate + H2O <=> 4-Hydroxy-2-oxopentanoate (R02601, EC 4.2.1.80). Catalysed by 2-keto-4-pentenoate hydratase: HUE56_23380, HUE56_24145.
  2-Hydroxymuconate <=> gamma-Oxalocrotonate (R03966, EC 5.3.2.6). Catalysed by 4-oxalocrotonate tautomerase: HUE56_16990.
